Organism: Shewanella benthica KT99. Proteins placed by automatic annotation (unreviewed entries).

Member: anhydro-N-acetylmuramic acid kinase (EC 2.7.1.170). Genes: anmK (KT99_01324, A9DGC2)
  1,6-anhydro-N-acetyl-beta-muramate + ATP + H2O = N-acetyl-D-muramate 6-phosphate + ADP + H(+) [RHEA:24952]
Member: UDP-N-acetylmuramate L-alanyl-gamma-D-glutamyl-meso-2,6-diaminoheptanedioate ligase (EC 6.3.2.45). Genes: mpl (KT99_09134, A9DCH3)
  UDP-N-acetyl-alpha-D-muramate + L-alanyl-gamma-D-glutamyl-meso-2,6-diaminopimelate + ATP = UDP-N-acetyl-alpha-D-muramoyl-L-alanyl-gamma-D-glutamyl-meso-2,6-diaminopimelate + ADP + phosphate + H(+) [RHEA:29563]
Other members. Genes: nagZ (KT99_10393, A9EHK9)

Pathway: peptidoglycan recycling (cell wall biogenesis) in Shewanella benthica KT99.
